# Arginine and proline metabolism - Weissella diestrammenae
KEGG pathway wdi00330
Organism: Weissella diestrammenae (Prokaryotes > Bacteria > Bacilli > Weissella)
Genes are placed on KEGG's reference pathway by orthology. The organism may not use every step.
Class: Metabolism > Amino acid metabolism

[Reactions]
(S)-1-Pyrroline-5-carboxylate <=> L-Proline. L-Proline + NADP+ <=> (S)-1-Pyrroline-5-carboxylate + NADPH + H+ (R01251, EC 1.5.1.2). Catalysed by pyrroline-5-carboxylate reductase: H9L19_02275.
(S)-1-Pyrroline-5-carboxylate <=> L-Proline. L-Proline + NAD+ <=> (S)-1-Pyrroline-5-carboxylate + NADH + H+ (R01248, EC 1.5.1.2). Catalysed by pyrroline-5-carboxylate reductase: H9L19_02275.
Creatinine => N-Methylhydantoin. Creatinine + H2O <=> N-Methylhydantoin + Ammonia (R02922, EC 3.5.4.21). Catalysed by cytosine/creatinine deaminase: codA (H9L19_01965).
L-1-Pyrroline-3-hydroxy-5-carboxylate => Hydroxyproline. Hydroxyproline + NAD+ <=> L-1-Pyrroline-3-hydroxy-5-carboxylate + NADH + H+ (R03291, EC 1.5.1.2). Catalysed by pyrroline-5-carboxylate reductase: H9L19_02275.
L-1-Pyrroline-3-hydroxy-5-carboxylate => Hydroxyproline. Hydroxyproline + NADP+ <=> L-1-Pyrroline-3-hydroxy-5-carboxylate + NADPH + H+ (R03293, EC 1.5.1.2). Catalysed by pyrroline-5-carboxylate reductase: H9L19_02275.
